# Redox homeostasis > ascorbate-based redox regulation > ascorbate metabolism > L-galactose biosynthesis pathway

Organism: Musa acuminata
Source: MapMan bin assignment (PLAZA 5.0)

Redox homeostasis > ascorbate-based redox regulation > ascorbate metabolism > L-galactose biosynthesis pathway > phosphomannose isomerase (PMI) (2):
Ma01_g14380, Ma11_g11930

Redox homeostasis > ascorbate-based redox regulation > ascorbate metabolism > L-galactose biosynthesis pathway > phosphomannomutase (PMM) (2):
Ma09_g24170, Ma03_g28350

Redox homeostasis > ascorbate-based redox regulation > ascorbate metabolism > L-galactose biosynthesis pathway > GDP-D-mannose pyrophosphorylase (VTC1) (4):
Ma02_g18300, Ma02_g21000, Ma06_g35930, Ma08_g02320

Redox homeostasis > ascorbate-based redox regulation > ascorbate metabolism > L-galactose biosynthesis pathway > GDP-D-mannose-epimerase (GME) (4):
Ma08_g04360, Ma02_g19280, Ma07_g07650, Ma03_g26550

Redox homeostasis > ascorbate-based redox regulation > ascorbate metabolism > L-galactose biosynthesis pathway > GDP-L-galactose phosphorylase (VTC2/5) (4):
Ma06_g08980, Ma06_g14310, Ma06_g15020, Ma10_g11130

Redox homeostasis > ascorbate-based redox regulation > ascorbate metabolism > L-galactose biosynthesis pathway > L-galactose-1-phosphate phosphatase (VTC4) (1):
Ma06_g01850

Redox homeostasis > ascorbate-based redox regulation > ascorbate metabolism > L-galactose biosynthesis pathway > L-galactose dehydrogenase (GalDH) (1):
Ma03_g31800

Redox homeostasis > ascorbate-based redox regulation > ascorbate metabolism > L-galactose biosynthesis pathway > L-galactono-1,4-lactone dehydrogenase (GLDH) (1):
Ma06_g24950

Identifier: 10.5.6.1
Parent bin: Redox homeostasis > ascorbate-based redox regulation > ascorbate metabolism
Child terms with annotated genes: Redox homeostasis > ascorbate-based redox regulation > ascorbate metabolism > L-galactose biosynthesis pathway > phosphomannose isomerase (PMI) (2); Redox homeostasis > ascorbate-based redox regulation > ascorbate metabolism > L-galactose biosynthesis pathway > phosphomannomutase (PMM) (2); Redox homeostasis > ascorbate-based redox regulation > ascorbate metabolism > L-galactose biosynthesis pathway > GDP-D-mannose pyrophosphorylase (VTC1) (4); Redox homeostasis > ascorbate-based redox regulation > ascorbate metabolism > L-galactose biosynthesis pathway > GDP-D-mannose-epimerase (GME) (4); Redox homeostasis > ascorbate-based redox regulation > ascorbate metabolism > L-galactose biosynthesis pathway > GDP-L-galactose phosphorylase (VTC2/5) (4); Redox homeostasis > ascorbate-based redox regulation > ascorbate metabolism > L-galactose biosynthesis pathway > L-galactose-1-phosphate phosphatase (VTC4) (1); Redox homeostasis > ascorbate-based redox regulation > ascorbate metabolism > L-galactose biosynthesis pathway > L-galactose dehydrogenase (GalDH) (1); Redox homeostasis > ascorbate-based redox regulation > ascorbate metabolism > L-galactose biosynthesis pathway > L-galactono-1,4-lactone dehydrogenase (GLDH) (1)
